TRNA-queuosine biosynthesis in Hyella patelloides LEGE 07179

Class: tRNA modification. Proteins placed by automatic annotation (unreviewed entries).

Member: preQ1 synthase (EC 1.7.1.13). Genes: queF (H1P_4600002, A0A563VYP8)
  7-aminomethyl-7-carbaguanine + 2 NADP(+) = 7-cyano-7-carbaguanine + 2 NADPH + 3 H(+) [RHEA:13409]
Member: tRNA-guanosine(34) preQ1 transglycosylase (EC 2.4.2.29). Genes: tgt (H1P_1280004, A0A563VKI1)
  7-aminomethyl-7-carbaguanine + guanosine(34) in tRNA = 7-aminomethyl-7-carbaguanosine(34) in tRNA + guanine [RHEA:24104]
Member: S-adenosylmethionine:tRNA ribosyltransferase-isomerase (EC 2.4.99.17). Genes: queA (H1P_3250006, A0A563VV28)
  7-aminomethyl-7-carbaguanosine(34) in tRNA + S-adenosyl-L-methionine = epoxyqueuosine(34) in tRNA + adenine + L-methionine + 2 H(+) [RHEA:32155]
Member: epoxyqueuosine reductase (EC 1.17.99.6). Genes: queG (H1P_2120008, A0A563VQP5)
  epoxyqueuosine(34) in tRNA + AH2 = queuosine(34) in tRNA + A + H2O [RHEA:32159]
